SREK1IP1: predicted functional interactions
Reactome functional interaction network. Organism: Homo sapiens.

SREK1IP1 has a predicted functional interaction (classifier score) with PRPF40A (0.88), RBM39 (0.89), RP9 (0.94), SRRM2 (0.91).